Organism: Amphibacillus xylanus NBRC 15112, genome GCF_000307165.1 (Bacilli); 1 of 1 orthologous groups of one pathway present.

- Eda, 2-keto-3-deoxy-6-phosphogluconate aldolase (COG0800; EC 4.1.2.14): AXY_RS01490 (WP_015009013.1, 211 aa)
  2-dehydro-3-deoxy-6-phospho-D-gluconate = D-glyceraldehyde 3-phosphate + pyruvate

Pathway or system: Entner-Doudoroff pathway.
